Bacterial chemotaxis - Rhodoferax aquaticus
KEGG pathway rhg02030
Organism: Rhodoferax aquaticus (Prokaryotes > Bacteria > Betaproteobacteria > Rhodoferax)
The steps and any description are KEGG's general ones. This genome's genes are matched to them by orthology.
Class: Cellular Processes > Cell motility

Interactions and regulation (reference wiring, genes placed by orthology)
EXZ61_02070 [cheA]/EXZ61_18865 [cheA] activates cheY group (cheY, EXZ61_02080 [cheY], EXZ61_10605 [cheY], EXZ61_17605 [cheY], EXZ61_18870 [cheY]), EXZ61_02035 [cheB]/EXZ61_18845 [cheB]/EXZ61_19235 [cheBR] and EXZ61_02050 [cheV]/EXZ61_02165 [cheV] by phosphorylation.
EXZ61_02035 [cheB]/EXZ61_18845 [cheB]/EXZ61_19235 [cheBR] activates and inhibits EXZ61_00150 [mcp] group (EXZ61_00150 [mcp], EXZ61_00160 [mcp], EXZ61_01135 [mcp], EXZ61_01260 [mcp], EXZ61_01770 [mcp], EXZ61_01850 [mcp], EXZ61_01860 [mcp], EXZ61_02055 [mcp], EXZ61_02065 [mcp], EXZ61_06035 [mcp], EXZ61_06060 [mcp], EXZ61_07275 [mcp], EXZ61_08810 [mcp], EXZ61_09555 [mcp], EXZ61_10915 [mcp], EXZ61_12140 [mcp], EXZ61_12145 [mcp], EXZ61_13460 [mcp], EXZ61_13680 [mcp], EXZ61_14475 [mcp], EXZ61_14530 [mcp], EXZ61_16100 [mcp], EXZ61_19505 [mcp], EXZ61_20400 [mcp]) and EXZ61_15640 [aer] by demethylation.
EXZ61_15640 [aer] activates the complex of EXZ61_02060 [cheW] group (EXZ61_02060 [cheW], EXZ61_12150 [cheW], EXZ61_13465 [cheW], EXZ61_18860 [cheW]) + EXZ61_02070 [cheA]/EXZ61_18865 [cheA].
EXZ61_00150 [mcp] group activates the complex of EXZ61_02060 [cheW] group + EXZ61_02070 [cheA]/EXZ61_18865 [cheA].
cheY group acts indirectly on the complex of fliN + fliM + fliG.
The complex of fliN + fliM + fliG acts indirectly on the complex of motA + motB.
cheD/EXZ61_02040 [cheD] activates EXZ61_00150 [mcp] group and EXZ61_15640 [aer].
EXZ61_02045 [cheR]/EXZ61_18855 [cheR]/EXZ61_19235 [cheBR] activates and inhibits EXZ61_00150 [mcp] group and EXZ61_15640 [aer] by methylation.
EXZ61_05715 [cheZ]/EXZ61_10905 [cheZ] inhibits cheY group by dephosphorylation.
fliN inhibits cheY group by dephosphorylation.
D-Ribose activates EXZ61_00615 [rbsB]/EXZ61_10350 [rbsB].
Dipeptide activates EXZ61_10720 [dppA]/EXZ61_11630 [dppA].

Genes
EXZ61_00150: methyl-accepting chemotaxis protein [K03406]
EXZ61_00160: HAMP domain-containing protein [K03406]
EXZ61_01135: methyl-accepting chemotaxis protein [K03406]
EXZ61_01260: chemotaxis protein [K03406]
EXZ61_01770: methyl-accepting chemotaxis protein [K03406]
EXZ61_01850: HAMP domain-containing protein [K03406]
EXZ61_01860: HAMP domain-containing protein [K03406]
EXZ61_02055: methyl-accepting chemotaxis protein [K03406]
EXZ61_02065: diguanylate cyclase [K03406]
EXZ61_06035: methyl-accepting chemotaxis protein [K03406]
EXZ61_06060: methyl-accepting chemotaxis protein [K03406]
EXZ61_07275: HAMP domain-containing protein [K03406]
EXZ61_08810: hypothetical protein [K03406]
EXZ61_09555: chemotaxis protein [K03406]
EXZ61_10915: HAMP domain-containing protein [K03406]
EXZ61_12140: HAMP domain-containing protein [K03406]
EXZ61_12145: methyl-accepting chemotaxis protein [K03406]
EXZ61_13460: methyl-accepting chemotaxis protein [K03406]
EXZ61_13680: hypothetical protein [K03406]
EXZ61_14475: methyl-accepting chemotaxis protein [K03406]
EXZ61_14530: HAMP domain-containing protein [K03406]
EXZ61_16100: HAMP domain-containing protein [K03406]
EXZ61_19505: methyl-accepting chemotaxis protein [K03406]
EXZ61_20400: HAMP domain-containing protein [K03406]
EXZ61_15640: PAS domain-containing methyl-accepting chemotaxis protein [K03776]
EXZ61_00615: sugar ABC transporter substrate-binding protein [K10439]
EXZ61_10350: BMP family ABC transporter substrate-binding protein [K10439]
EXZ61_10720: ABC transporter substrate-binding protein [K12368]
EXZ61_11630: peptide ABC transporter substrate-binding protein [K12368]
EXZ61_02070: chemotaxis protein CheA [K03407; EC 2.7.13.3]
EXZ61_18865: chemotaxis protein CheA [K03407; EC 2.7.13.3]
EXZ61_02060: purine-binding chemotaxis protein CheW [K03408]
EXZ61_12150: chemotaxis protein CheW [K03408]
EXZ61_13465: purine-binding chemotaxis protein CheW [K03408]
EXZ61_18860: chemotaxis protein CheW [K03408]
EXZ61_02080: response regulator [K03413]
EXZ61_10605: response regulator [K03413]
EXZ61_17605: response regulator [K03413]
EXZ61_18870: response regulator [K03413]
cheY (EXZ61_19115): chemotaxis protein CheY [K03413]
EXZ61_05715: protein phosphatase CheZ [K03414]
EXZ61_10905: protein phosphatase CheZ [K03414]
EXZ61_02035: chemotaxis response regulator protein-glutamate methylesterase [K03412; EC 3.1.1.61, 3.5.1.44]
EXZ61_18845: chemotaxis response regulator protein-glutamate methylesterase [K03412; EC 3.1.1.61, 3.5.1.44]
EXZ61_19235: EAL domain-containing protein [K13924; EC 2.1.1.80, 3.1.1.61]
EXZ61_02050: chemotaxis signal transduction protein CheV [K03415]
EXZ61_02165: chemotaxis signal transduction protein CheV [K03415]
EXZ61_02040: hypothetical protein [K03411; EC 3.5.1.44]
cheD (EXZ61_18850): chemoreceptor glutamine deamidase CheD [K03411; EC 3.5.1.44]
EXZ61_02045: protein-glutamate O-methyltransferase CheR [K00575; EC 2.1.1.80]
EXZ61_18855: methyltransferase domain-containing protein [K00575; EC 2.1.1.80]
fliG (EXZ61_18945): flagellar motor switch protein FliG [K02410]
fliM (EXZ61_18915): flagellar motor switch protein FliM [K02416]
fliN (EXZ61_18910): flagellar motor switch protein FliN [K02417]
motA (EXZ61_19105): flagellar motor stator protein MotA [K02556]
motB (EXZ61_19110): motility protein MotB [K02557]
